Protoheme biosynthesis in Galbibacter marinus

Class: Porphyrin-containing compound metabolism. Proteins placed by automatic annotation (unreviewed entries).

Sub-pathway: protoheme from protoporphyrin-IX
Step 1 of 1: protoporphyrin ferrochelatase (EC 4.98.1.1); coproporphyrin ferrochelatase (EC 4.99.1.9). Genes: hemH (I215_00580, K2PYX8)
  heme b + 2 H(+) = protoporphyrin IX + Fe(2+) [RHEA:22584]
  Fe-coproporphyrin III + 2 H(+) = coproporphyrin III + Fe(2+) [RHEA:49572]
